One subsystem of AGORA2 Bacteroides fragilis ERR2221268, a genome-scale metabolic model of Bacteroides fragilis ERR2221268, version 2.01: 3 reactions and 7 genes.

- proton + Oxaloacetate → Carbon dioxide + Pyruvate in the cytosol. Oxaloacetate Decarboxylase (EC 1.1.1.38, 1.1.1.40, 4.1.1.-, 4.1.1.3), encoded by ERR2221268.contigs.RAST.CDS.652 or (ERR2221268.contigs.RAST.CDS.378 or ERR2221268.contigs.RAST.CDS.653) or (ERR2221268.contigs.RAST.CDS.4118 or ERR2221268.contigs.RAST.CDS.1317 or ERR2221268.contigs.RAST.CDS.654).
- Isocitrate + Nicotinamide adenine dinucleotide phosphate ⇌ oxalatosuccinate(3-) + proton + Nicotinamide adenine dinucleotide phosphate - reduced in the cytosol. Isocitrate:NADP+ Oxidoreductase (Decarboxylating) Ec:1.1.1.42, encoded by ERR2221268.contigs.RAST.CDS.4594.
- oxalatosuccinate(3-) + proton → 2-Oxoglutarate + Carbon dioxide in the cytosol. Oxalosuccinate:NADP+ Oxidoreductase (Decarboxylating) Ec:1.1.1.42, encoded by ERR2221268.contigs.RAST.CDS.4594.

Genes: ERR2221268.contigs.RAST.CDS.652, ERR2221268.contigs.RAST.CDS.378, ERR2221268.contigs.RAST.CDS.653, ERR2221268.contigs.RAST.CDS.4118, ERR2221268.contigs.RAST.CDS.1317, ERR2221268.contigs.RAST.CDS.654, ERR2221268.contigs.RAST.CDS.4594

Subsystem: Unassigned